Glycolysis in Algoriphagus aquaeductus

Class: Carbohydrate degradation. Proteins placed by automatic annotation (unreviewed entries).

Sub-pathway: D-glyceraldehyde 3-phosphate and glycerone phosphate from D-glucose
Step 2 of 4: glucose-6-phosphate isomerase (EC 5.3.1.9). Genes: pgi (CLV31_11515, A0A326RKP0)
  alpha-D-glucose 6-phosphate = beta-D-fructose 6-phosphate [RHEA:11816]
Step 3 of 4: 6-phosphofructokinase (EC 2.7.1.11). Genes: pfkA (CLV31_110132, A0A326RNA1), pfkA (CLV31_108109, A0A326RQ12), pfkA (CLV31_101306, A0A326S062)
  beta-D-fructose 6-phosphate + ATP = beta-D-fructose 1,6-bisphosphate + ADP + H(+) [RHEA:16109]
Step 4 of 4: fructose-bisphosphate aldolase (EC 4.1.2.13). Genes: CLV31_110128 (A0A326RMK7)
  beta-D-fructose 1,6-bisphosphate = D-glyceraldehyde 3-phosphate + dihydroxyacetone phosphate [RHEA:14729]

Sub-pathway: D-glyceraldehyde 3-phosphate from glycerone phosphate
Step 1 of 1: triose-phosphate isomerase (EC 5.3.1.1). Genes: tpiA (CLV31_102362, A0A326RXV9)
  D-glyceraldehyde 3-phosphate = dihydroxyacetone phosphate [RHEA:18585]

Sub-pathway: pyruvate from D-glyceraldehyde 3-phosphate
Step 2 of 5: phosphoglycerate kinase (EC 2.7.2.3). Genes: pgk (CLV31_104280, A0A326RUQ1)
  (2R)-3-phosphoglycerate + ATP = (2R)-3-phospho-glyceroyl phosphate + ADP [RHEA:14801]
Step 3 of 5: phosphoglycerate mutase (2,3-diphosphoglycerate-dependent) (EC 5.4.2.11); phosphoglycerate mutase (2,3-diphosphoglycerate-independent) (EC 5.4.2.12). Genes: gpmI (CLV31_102307, A0A326S941)
  (2R)-2-phosphoglycerate = (2R)-3-phosphoglycerate [RHEA:15901]
Step 4 of 5: phosphopyruvate hydratase (EC 4.2.1.11). Genes: eno (CLV31_106147, A0A326RSE2)
  (2R)-2-phosphoglycerate = phosphoenolpyruvate + H2O [RHEA:10164]
Step 5 of 5: pyruvate kinase (EC 2.7.1.40). Genes: CLV31_10943 (A0A326RNF4), CLV31_101294 (A0A326S053)
  pyruvate + ATP = phosphoenolpyruvate + ADP + H(+) [RHEA:18157]
